EMBL GEMs Altererythrobacter troitsensis JCM 17037: Butanoate metabolism
Organism: Altererythrobacter troitsensis JCM 17037
3 reactions and 3 genes.
The model file names no subsystems; reactions are grouped by the subsystem or pathway that their identifiers have in BiGG, VMH, KEGG or MetaCyc, so a group may be only a fragment of its pathway.

1. Acetoin dehydrogenase (ACTD), EC 1.1.1.303
   NAD+ + R Acetoin => H+ + NADH + Diacetyl  (cytosol)
   Genes: WP_057883895.1

2. Acetoin dehydrogenase (ACTDa)
   NADP+ + R Acetoin => H+ + NADPH + Diacetyl  (cytosol)
   Genes: WP_057883895.1

3. HCO3 equilibration reaction (HCO3E), EC 4.2.1.1
   CO2 + H2O <=> H+ + Bicarbonate  (cytosol)
   Genes: WP_057882043.1 or WP_057882732.1 (can also be spontaneous)